Pathway: Peroxisome - Salinivibrio kushneri
KEGG pathway sks04146
Organism: Salinivibrio kushneri (Prokaryotes > Bacteria > other Gammaproteobacteria > Salinivibrio)
Projected from a reference pathway through KEGG orthologs, so not all of it need apply to this organism.
Class: Cellular Processes > Transport and catabolism

## Genes
  fadD (FCN78_04810): long-chain-fatty-acid--CoA ligase FadD [K01897; EC 6.2.1.3]
  FCN78_11325: long-chain fatty acid--CoA ligase [K01897; EC 6.2.1.3]
  FCN78_14215: AMP-dependent synthetase [K01897; EC 6.2.1.3]
  nudC (FCN78_12255): NAD(+) diphosphatase [K03426; EC 3.6.1.22]
  FCN78_01640: alanine--glyoxylate aminotransferase family protein [K00830; EC 2.6.1.44, 2.6.1.45, 2.6.1.51]
  FCN78_09015: NADP-dependent isocitrate dehydrogenase [K00031; EC 1.1.1.42]
  FCN78_03365: superoxide dismutase [K04564; EC 1.15.1.1]
  sodB (FCN78_09165): superoxide dismutase [Fe] [K04564; EC 1.15.1.1]
